N-acetylmuramate degradation in Lacticaseibacillus pantheris DSM 15945 = JCM 12539 = NBRC 106106

Class: Amino-sugar metabolism. Proteins placed by automatic annotation (unreviewed entries).

Member: N-acetylmuramic acid 6-phosphate etherase (EC 4.2.1.126). Genes: murQ (FC50_GL000203, A0A0R1U6A1)
  N-acetyl-D-muramate 6-phosphate + H2O = N-acetyl-D-glucosamine 6-phosphate + (R)-lactate [RHEA:26410]
